Treponema putidum OMZ 835
=========================

Carbohydrate-active enzymes of this genome, by CAZy family (locus or protein name [GenBank protein]).
Taxonomy ID: 221027
Lineage: cellular organisms; Bacteria; Pseudomonadati; Spirochaetota; Spirochaetia; Treponematales; Treponemataceae; Treponema
Glycoside Hydrolases (GH) in 19 proteins; GlycosylTransferases (GT) in 27 proteins; Carbohydrate-Binding Modules (CBM) in 7 proteins

GH1 (1): E4N74_04335 [UTY33325.1]
GH2 (1): E4N74_04465 [UTY33346.1]
GH3 (2): E4N74_12490 [UTY34729.1]; E4N74_06975 [UTY33773.1]
GH13 (2): E4N74_10715 [UTY34419.1]; E4N74_10650 [UTY34407.1]
GH20 (1): E4N74_04495 [UTY33351.1]
GH23 (2): E4N74_01415 [UTY32814.1]; E4N74_02805 [UTY33057.1]
GH29 (1): E4N74_12265 [UTY34687.1]
GH36 (1): E4N74_06045 [UTY33630.1]
GH57 (2): E4N74_03510 [UTY33178.1]; E4N74_02405 [UTY32984.1]
GH63 (1): E4N74_08980 [UTY34932.1]
GH77 (1): E4N74_06880 (MalQ) [UTY33755.1]
GH166 (1): E4N74_05345 [UTY33506.1]
GH171 (1): E4N74_01590 [UTY32842.1]
GHnc (1): E4N74_10790 [UTY34434.1]
GT2 (8): E4N74_03695 [UTY33212.1]; E4N74_04280 [UTY33315.1]; E4N74_03725 [UTY33215.1]; E4N74_03700 [UTY33213.1]; E4N74_01535 [UTY32836.1]; E4N74_03775 [UTY33224.1]; E4N74_03720 [UTY34878.1]; E4N74_03760 [UTY33221.1]
GT4 (6): E4N74_12010 [UTY34641.1]; E4N74_05020 [UTY33444.1]; E4N74_03750 [UTY33219.1]; E4N74_10710 (fragment) [UTY34418.1]; E4N74_03825 [UTY33234.1]; E4N74_06500 [UTY33694.1]
GT5 (1): E4N74_05225 (GlgA) [UTY33483.1]
GT25 (2): E4N74_03780 (fragment) [UTY33225.1]; E4N74_03765 [UTY33222.1]
GT26 (1): E4N74_03885 [UTY33246.1]
GT28 (2): E4N74_03095 [UTY34867.1]; E4N74_03220 (MurG) [UTY33132.1]
GT32 (1): E4N74_03820 [UTY33233.1]
GT35 (1): E4N74_02895 [UTY33075.1]
GT51 (2): E4N74_04430 [UTY33341.1]; E4N74_02765 (PbpC) [UTY33050.1]
GT119 (2): E4N74_06150 (RodA) [UTY33646.1]; E4N74_07075 (FtsW) [UTY33793.1]
GTnc (1): E4N74_05125 [UTY33464.1]
CBM48+GH13 (1): E4N74_12340 (GlgX) [UTY34699.1]
CBM50 (3): E4N74_12460 [UTY34723.1]; E4N74_01410 [UTY32813.1]; E4N74_04420 [UTY33339.1]
CBM50+CBM50 (3): E4N74_07250 [UTY33822.1]; E4N74_12990 [UTY34815.1]; E4N74_04925 [UTY33427.1]